# Protein biosynthesis > ribosome biogenesis > small ribosomal subunit (SSU) > SSU processome > pre-40S ribosomal subunit nuclear assembly > assembly factor (UTP2/NOP14)

Organism: Secale cereale
Source: MapMan bin assignment (PLAZA 5.0)

Genes assigned to this bin (1):
- GWHGASIY027052

Identifier: 17.1.3.2.1.6
Parent bin: Protein biosynthesis > ribosome biogenesis > small ribosomal subunit (SSU) > SSU processome > pre-40S ribosomal subunit nuclear assembly
